AGORA2 Ruthenibacterium lactatiformans 668: Glyoxylate and dicarboxylate metabolism
Organism: Ruthenibacterium lactatiformans 668
8 reactions and 9 genes.

1. lacaldehyde reductase (S-propane-1,2-diol forming), EC 1.1.1.77
   H+ + (S)-lactaldehyde + NADH ⇌ (S)-propane-1,2-diol + NAD+  (cytosol)
   Genes: ASJ35_RS11085

2. Phosphoglycolate Phosphatase, EC 3.1.3.18
   2-phosphonatoglycolate(3-) + H2O → glycolate + phosphate  (cytosol)
   Genes: ASJ35_RS07895 or ASJ35_RS10605 or ASJ35_RS00265

3. Glycolate oxidase, EC 1.1.3.15
   glycolate + O2 → glyoxylate + Hydrogen peroxide  (cytosol)
   Genes: ASJ35_RS15190 and unknown gene

4. Glyoxylate Oxidase
   glyoxylate + H2O + NAD+ → 2 H+ + NADH + oxalate(2-)  (cytosol)
   Genes: ASJ35_RS16695 or ASJ35_RS12645

5. Glycolate oxidase, EC 1.1.3.15
   glycolate + Ubiquinone-8 → glyoxylate + Ubiquinol-8  (cytosol)
   Genes: unknown genes and ASJ35_RS15190

6. Glycolate oxidase, EC 1.1.3.15
   glycolate + Menaquinone 8 → glyoxylate + Menaquinol 8  (cytosol)
   Genes: ASJ35_RS15190 and unknown genes

7. Glycolate oxidase, EC 1.1.3.15
   2-Demethylmenaquinone 8 + glycolate → 2-Demethylmenaquinol 8 + glyoxylate  (cytosol)
   Genes: ASJ35_RS15190 and unknown genes

8. L(+)-tartrate dehydratase, EC 4.2.1.32
   L-tartrate → H2O + Oxaloacetate  (cytosol)
   Genes: ASJ35_RS03520 or ASJ35_RS03525